Organism: Mycolicibacterium hippocampi. Proteins placed by automatic annotation (unreviewed entries).

Sub-pathway: D-glyceraldehyde 3-phosphate and glycerone phosphate from D-glucose
Step 2 of 4: glucose-6-phosphate isomerase (EC 5.3.1.9). Genes: pgi (MHIP_54610, A0A7I9ZWE3), pgi (HLY00_2698, A0A850PWI9)
  alpha-D-glucose 6-phosphate = beta-D-fructose 6-phosphate [RHEA:11816]
Step 3 of 4: 6-phosphofructokinase (EC 2.7.1.11); tagatose-6-phosphate kinase (EC 2.7.1.144). Genes: pfkA (MHIP_28910, A0A7I9ZP48), pfkA (HLY00_3037, A0A850PUC8)
  beta-D-fructose 6-phosphate + ATP = beta-D-fructose 1,6-bisphosphate + ADP + H(+) [RHEA:16109]
  D-tagatofuranose 6-phosphate + ATP = D-tagatofuranose 1,6-bisphosphate + ADP + H(+) [RHEA:12420]
Step 4 of 4: fructose-bisphosphate aldolase (EC 4.1.2.13). Genes: fbaA (MHIP_15460, A0A7I9ZJQ1), HLY00_4973 (A0A850PZ72)
  beta-D-fructose 1,6-bisphosphate = D-glyceraldehyde 3-phosphate + dihydroxyacetone phosphate [RHEA:14729]

Sub-pathway: D-glyceraldehyde 3-phosphate from glycerone phosphate
Step 1 of 1: triose-phosphate isomerase (EC 5.3.1.1). Genes: lerI (MHIP_05950, A0A7I9ZGH5), tpiA (MHIP_34910, A0A7I9ZQP3), tpiA (HLY00_5847, A0A850PKE2), HLY00_1093 (A0A850PTE5)
  D-glyceraldehyde 3-phosphate = dihydroxyacetone phosphate [RHEA:18585]

Sub-pathway: pyruvate from D-glyceraldehyde 3-phosphate
Step 2 of 5: phosphoglycerate kinase (EC 2.7.2.3). Genes: pgk (MHIP_34900, A0A7I9ZQM3), pgk (HLY00_5846, A0A850PJX5)
  (2R)-3-phosphoglycerate + ATP = (2R)-3-phospho-glyceroyl phosphate + ADP [RHEA:14801]
Step 3 of 5: phosphoglycerate mutase (2,3-diphosphoglycerate-dependent) (EC 5.4.2.11); phosphoglycerate mutase (2,3-diphosphoglycerate-independent) (EC 5.4.2.12). Genes: gpmA (MHIP_17170, A0A7I9ZJT3), gpmA (HLY00_5163, A0A850PRK7)
  (2R)-2-phosphoglycerate = (2R)-3-phosphoglycerate [RHEA:15901]
Step 4 of 5: phosphopyruvate hydratase (EC 4.2.1.11). Genes: eno (MHIP_53730, A0A7I9ZV03), eno (HLY00_794, A0A850PTE4)
  (2R)-2-phosphoglycerate = phosphoenolpyruvate + H2O [RHEA:10164]
Step 5 of 5: pyruvate kinase (EC 2.7.1.40). Genes: pyk (MHIP_36030, A0A7I9ZPZ8), MHIP_45070 (A0A7I9ZST4), HLY00_5962 (A0A850PKU7)
  pyruvate + ATP = phosphoenolpyruvate + ADP + H(+) [RHEA:18157]

Not placed at a step:
Other members. Genes: MHIP_36690 (A0A7I9ZR67), HLY00_6005 (A0A850PS59)

Pathway: glycolysis (carbohydrate degradation) in Mycolicibacterium hippocampi.
